EMBL GEMs Ruegeria mobilis F1926: Sulfur metabolism
Organism: Ruegeria mobilis F1926
6 reactions and 5 genes.
The model file names no subsystems; reactions are grouped by the subsystem or pathway that their identifiers have in BiGG, VMH, KEGG or MetaCyc, so a group may be only a fragment of its pathway.

reaction | equation | compartment | EC | gene rule | PMID
Adenosine 5'-phosphosulfate reductase; | Adenosine 5'-phosphosulfate + Reduced thioredoxin -> AMP + 2 H+ + Sulfite + Oxidized thioredoxin | cytosol | 1.8.4.10 | K529_RS05390 [WP_005647095_1] | -
Sulfite reductase (NADPH2) | 5 H+ + 3 NADPH + Sulfite -> 3 H2O + Hydrogen sulfide + 3 NADP+ | cytosol | 1.8.1.2 | K529_RS05395 [WP_005647098_1] and K529_RS01245 [WP_046002740_1] | -
Thiosulfate Reductase | 2 Reduced glutathione + Thiosulfate <-> Oxidized glutathione + Hydrogen sulfide + Sulfite | cytosol | 2.8.1.3 | - | -
FMNH2 dependent monooxygenase | Reduced FMN + O2 + Taurine -> Aminoacetaldehyde + FMN + H+ + H2O + Sulfite | cytosol | - | K529_RS22060 [WP_046002242_1] | -
Aminoacetaldehyde oxidation | Aminoacetaldehyde + H2O + NAD+ -> Glycine + 2 H+ + NADH | cytosol | - | adh [WP_005612920_1] | -
Metanesulfonate reductase  NADPH2 | 3 H2O + 3 NADP+ + Methanethiol <-> 4 H+ + Methanesulfonate + 3 NADPH | cytosol | 1.8.2.2 | - | -